Organism: Rattus norvegicus (translated from human by orthology)
Evidence: text mining, prediction, high-throughput screens or automatic expansion of pathway diagrams; not curated as such by hand

Text-mined or predicted regulation:
- Fos (Protein c-Fos) induces transcription of [this gene product] [GEREDB; PMID 19734018]
- Jun (Transcription factor Jun) induces transcription of [this gene product] [GEREDB; PMID 19734018]
- Transcription factors without a cited paper, each regulates transcription of [this gene product]: A0A8I5ZMQ8, Gata3 [PAZAR, DoRothEA confidence D]

Target: Defb14
Identifier: Q32ZH7
Protein name: Beta-defensin 14